Organism: Nakamurella aerolata. Proteins placed by automatic annotation (unreviewed entries).

Sub-pathway: 5-aminolevulinate from L-glutamyl-tRNA(Glu)
Step 1 of 2: glutamyl-tRNA reductase (EC 1.2.1.70). Genes: hemA (HKD39_12580, A0A849A7K5)
  (S)-4-amino-5-oxopentanoate + tRNA(Glu) + NADP(+) = L-glutamyl-tRNA(Glu) + NADPH + H(+) [RHEA:12344]
Step 2 of 2: glutamate-1-semialdehyde 2,1-aminomutase (EC 5.4.3.8). Genes: hemL (HKD39_12620, A0A849A968)
  (S)-4-amino-5-oxopentanoate = 5-aminolevulinate [RHEA:14265]

Sub-pathway: coproporphyrinogen-III from 5-aminolevulinate
Step 1 of 4: porphobilinogen synthase (EC 4.2.1.24). Genes: hemB (HKD39_12615, A0A849AAB5)
  2 5-aminolevulinate = porphobilinogen + 2 H2O + H(+) [RHEA:24064]
Step 3 of 4: uroporphyrinogen-III synthase (EC 4.2.1.75). Genes: HKD39_12610 (A0A849A7R7)
  hydroxymethylbilane = uroporphyrinogen III + H2O [RHEA:18965]
Step 4 of 4: uroporphyrinogen decarboxylase (EC 4.1.1.37). Genes: hemE (HKD39_12585, A0A849ADI2)
  uroporphyrinogen III + 4 H(+) = coproporphyrinogen III + 4 CO2 [RHEA:19865]

Pathway: protoporphyrin-IX biosynthesis (porphyrin-containing compound metabolism) in Nakamurella aerolata.
